A KEGG organism pathway
Organism: Vulpes lagopus (Arctic fox) (Eukaryotes > Animals > Mammals > Carnivora)
Derived from the reference map by orthology, which does not show that the pathway is active here.

## Interactions and regulation (reference wiring, genes placed by orthology)
* SP1 binds ZBTB17.
* CEBPA induces expression of PER2.
* LYL1/121484960 [LYL1] binds TCF3.
* SPI1 induces expression of CD14, ITGAM and FCGR1A.
* RXRA/RXRB/RXRG binds PPARG.
* SIN3A binds NCOR1.
* NFKBIZ binds NFKB1/RELA.

## Genes
* HPGD (121497246): 15-hydroxyprostaglandin dehydrogenase [NAD(+)] [K00069; EC 1.1.1.141]
* FUT8 (121493127): alpha-(1,6)-fucosyltransferase isoform X1 [K00717; EC 2.4.1.68]
* 121496213: neutrophil elastase-like [K01327; EC 3.4.21.37]
* PLAT (121490107): tissue-type plasminogen activator [K01343; EC 3.4.21.68]
* PLAU (121488315): urokinase-type plasminogen activator [K01348; EC 3.4.21.73]
* 121493507: granzyme B-like [K01353; EC 3.4.21.79]
* MMP3 (121500272): stromelysin-1 [K01394; EC 3.4.24.17]
* MMP9 (121478135): matrix metalloproteinase-9 [K01403; EC 3.4.24.35]
* WNT16 (121474824): protein Wnt-16 [K01558]
* BAX (121484229): apoptosis regulator BAX isoform X1 [K02159]
* BCL2A1 (121489594): hematopoietic Bcl-2-related protein A1 [K02162]
* CDK9 (121473217): cyclin-dependent kinase 9 [K02211; EC 2.7.11.22, 2.7.11.23]
* NFKB1 (121492781): nuclear factor NF-kappa-B p105 subunit isoform X1 [K02580]
* NGFR (121473983): tumor necrosis factor receptor superfamily member 16 [K02583]
* PER2 (121496731): period circadian protein 2 [K02633]
* CD40 (121478148): tumor necrosis factor receptor superfamily member 5 isoform X1 [K03160]
* TRAF1 (121495157): TNF receptor-associated factor 1 [K03172]
* NTRK1 (121484071): high affinity nerve growth factor receptor [K03176; EC 2.7.10.1]
* ETV6 (121479964): ETS translocation variant 6/7 [K03211]
* ETV7 (121496151): ETS translocation variant 6/7 [K03211]
* POLK (121489193): DNA polymerase kappa isoform X1 [K03511; EC 2.7.7.7]
* PDGFA (121487555): platelet-derived growth factor subunit A isoform X1 [K04359]
* ELK4 (121472361): ETS domain-containing protein Elk-4 [K04376]
* MYC (121499098): myc proto-oncogene protein isoform X1 [K04377]
* IL1R2 (121490471): interleukin-1 receptor type 2 [K04387]
* TGFBR2 (121478523): TGF-beta receptor type-2 isoform X1 [K04388; EC 2.7.11.30]
* CD14 (121498241): monocyte differentiation antigen CD14 [K04391]
* GADD45G (121479706): growth arrest and DNA damage-inducible protein GADD45 gamma [K04402]
* GADD45A (121486283): growth arrest and DNA damage-inducible protein GADD45 alpha [K04402]
* GADD45B (121495322): growth arrest and DNA damage-inducible protein GADD45 beta [K04402]
* TP53 (121499929): cellular tumor antigen p53 [K04451]
* DDIT3 (121491175): DNA damage-inducible transcript 3 protein [K04452]
* MAX (121493521): protein max isoform X1 [K04453]
* MEF2C (121490139): MADS-box transcription enhancer factor 2C [K04454]
* BCL2L1 (121478042): bcl-2-like protein 1 [K04570]
* NCOR1 (121499503): nuclear receptor corepressor 1 isoform X1 [K04650]
* SMAD1 (121481168): mothers against decapentaplegic homolog 1 [K04676]
* SP1 (121479904): transcription factor Sp1 isoform X1 [K04684]
* ATM (121500044): serine-protein kinase ATM [K04728; EC 2.7.11.1]
* RELA (121471268): transcription factor p65 isoform X1 [K04735]
* IL2RB (121490488): interleukin-2 receptor subunit beta isoform X1 [K05069]
* IGF1R (121490029): insulin-like growth factor 1 receptor isoform X1 [K05087; EC 2.7.10.1]
* CSF1R (121487635): macrophage colony-stimulating factor 1 receptor [K05090; EC 2.7.10.1]
* FLT3 (121498207): receptor-type tyrosine-protein kinase FLT3 isoform X1 [K05092; EC 2.7.10.1]
* FLT1 (121496478): vascular endothelial growth factor receptor 1 isoform X1 [K05096; EC 2.7.10.1]
* MET (121474658): hepatocyte growth factor receptor isoform X1 [K05099; EC 2.7.10.1]
* GRIA3 (121482829): glutamate receptor 3 isoform X1 [K05199]
* IL6 (121474963): interleukin-6 [K05405]
* CD86 (121471504): T-lymphocyte activation antigen CD86 isoform X1 [K05413]
* CSF2 (121494340): granulocyte-macrophage colony-stimulating factor [K05427]
* IGF1 (121481162): insulin-like growth factor I isoform X1 [K05459]
* PTK2 (121498821): focal adhesion kinase 1 isoform X1 [K05725; EC 2.7.10.2]
* PTCRA (121486781): pre T-cell antigen receptor alpha [K06056]
* 121474770: LOW QUALITY PROTEIN: histone deacetylase 1-like [K06067; EC 3.5.1.98]
* HDAC2 (121491330): histone deacetylase 2 [K06067; EC 3.5.1.98]
* HDAC1 (121497459): histone deacetylase 1 [K06067; EC 3.5.1.98]
* ITGAM (121488350): integrin alpha-M [K06461]
* FCGR1A (121491076): high affinity immunoglobulin gamma Fc receptor I isoform X1 [K06498]
* PROM1 (121490019): prominin-1 isoform X1 [K06532]
* TSPAN7 (121483232): tetraspanin-7 [K06571]
* ITGB7 (121479976): integrin beta-7 isoform X1 [K06590]
* CDKN2C (121481677): cyclin-dependent kinase inhibitor 2C [K06622]
* CDKN1B (121480271): cyclin-dependent kinase inhibitor 1B [K06624]
* CDKN1A (121473591): cyclin-dependent kinase inhibitor 1 [K06625]
* CCNA2 (121493363): cyclin-A2 [K06627]
* CCNA1 (121496639): cyclin-A1 isoform X1 [K06627]
* MDM2 (121491185): E3 ubiquitin-protein ligase Mdm2 isoform X1 [K06643; EC 2.3.2.27]
* FOXO1 (121496787): forkhead box protein O1 [K07201]
* HHEX (121485782): homeobox protein HEX [K08024]
* RUNX1 (121479549): runt-related transcription factor 1 [K08367]
* RXRA (121472690): retinoid X receptor alpha [K08524]
* RXRB (121498240): retinoid X receptor beta [K08525]
* RXRG (121472088): retinoid X receptor gamma [K08526]
* RARA (121473248): retinoic acid receptor alpha [K08527]
* PPARG (121494412): peroxisome proliferator-activated receptor gamma isoform X1 [K08530]
* NR4A3 (121496294): nuclear receptor subfamily 4 group A member 3 [K08559]
* CDK14 (121474511): cyclin-dependent kinase 14 isoform X1 [K08821; EC 2.7.11.22]
* BMP2K (121493727): BMP-2-inducible protein kinase isoform X1 [K08854; EC 2.7.11.1]
* MAF (121499722): transcription factor Maf [K09035]
* ATF1 (121479987): activating transcription factor 1 [K09053]
* CEBPA (121484054): CCAAT/enhancer binding protein (C/EBP), alpha [K09055]
* TCF3 (121495597): transcription factor E2-alpha isoform X1 [K09063]
* TFE3 (121483340): transcription factor E3 [K09105]
* MYCN (121492157): N-myc proto-oncogene protein [K09109]
* KMT2A (121499474): histone-lysine N-methyltransferase 2A isoform X1 [K09186; EC 2.1.1.354]
* WT1 (121472240): Wilms tumor protein 1 [K09234]
* REL (121491210): c-Rel proto-oncogene protein [K09254]
* RUNX2 (121488278): runt-related transcription factor 2 [K09278]
* HMGA2 (121491297): high mobility group protein HMGI-C [K09283]
* PAX8 (121490644): paired box protein 8 [K09293]
* ZEB1 (121496557): zinc finger E-box-binding homeobox 1 isoform X1 [K09299]
* TLX1 (121485153): T-cell leukemia homeobox protein 1 [K09340]
* PBX1 (121501740): pre-B-cell leukemia transcription factor 1 [K09355]
* PAX3 (121480740): paired box protein 3/7 [K09381]
* PAX7 (121497598): paired box protein 3/7 [K09381]
* PAX5 (121495636): paired box protein 5 [K09383]
* ETV1 (121474855): ets translocation variant 1 [K09431]
* ERG (121479425): transcriptional regulator ERG [K09435]
* FLI1 (121500819): friend leukemia integration 1 transcription factor [K09436]
* FEV (121480761): ETS oncogene family protein FEV [K09437]
* SPI1 (121501353): transcription factor PU.1 [K09438]
* MITF (121495017): microphthalmia-associated transcription factor [K09455]
* TMPRSS2 (121479456): transmembrane protease serine 2 isoform X1 [K09633; EC 3.4.21.122]
* CXCL8 (121473554): interleukin-8 [K10030]
* CEBPB (121478291): CCAAT/enhancer binding protein (C/EBP), beta [K10048]
* CEBPE (121493592): CCAAT/enhancer binding protein (C/EBP), epsilon [K10051]
* RUNX1T1 (121498643): CBFA2/RNUX1 translocation partner 1 [K10053]
* PML (121477099): E3 SUMO-protein ligase PML [K10054; EC 2.3.2.-]
* ZBTB16 (121499289): zinc finger and BTB domain-containing protein 16 [K10055]
* JUP (121473342): junction plakoglobin [K10056]
* IGFBP3 (121490105): insulin-like growth factor-binding protein 3 [K10138]
* DDB2 (121472218): DNA damage-binding protein 2 isoform X1 [K10140]
* CCND2 (121479990): G1/S-specific cyclin-D2 [K10151]
* ZBTB17 (121497894): zinc finger and BTB domain-containing protein 17 [K10500]
* MPO (121473582): myeloperoxidase [K10789; EC 1.11.2.2]
* 121472957: histone H3.3A [K11253]
* H3-4 (121475009): LOW QUALITY PROTEIN: histone H3.1 [K11253]
* 121483466: histone H3.3A [K11253]
* 121487467: histone H3.3A-like [K11253]
* 121491077: histone H3-like [K11253]
* 121491078: histone H3 [K11253]
* 121491083: histone H3-like [K11253]
* 121499640: histone H3.1-like [K11253]
* 121499889: histone H3.3-like [K11253]
* 121499898: histone H3.3-like [K11253]
* 121500042: histone H3.3A [K11253]
* 121500096: histone H3.1 [K11253]
* 121500097: histone H3.1 [K11253]
* 121500098: histone H3.1 [K11253]
* 121500121: histone H3.1-like [K11253]
* 121500122: histone H3.1 [K11253]
* 121500126: LOW QUALITY PROTEIN: uncharacterized protein LOC121500126 [K11253]
* SUPT3H (121488299): transcription initiation protein SPT3 homolog isoform X1 [K11313]
* NSD2 (121489149): LOW QUALITY PROTEIN: histone-lysine N-methyltransferase NSD2 [K11424; EC 2.1.1.357]
* DOT1L (121495589): histone-lysine N-methyltransferase, H3 lysine-79 specific isoform X1 [K11427; EC 2.1.1.360]
* KDM6A (121483572): lysine-specific demethylase 6A isoform X1 [K11447; EC 1.14.11.68]
* JMJD1C (121486163): probable JmjC domain-containing histone demethylation protein 2C isoform X1 [K11449; EC 1.14.11.-]
* BMI1 (121497537): polycomb complex protein BMI-1 [K11459]
* SIN3A (121484610): paired amphipathic helix protein Sin3a [K11644]
* DDX5 (121472709): probable ATP-dependent RNA helicase DDX5 [K12823; EC 5.6.2.7]
* FUS (121487657): RNA-binding protein FUS isoform X1 [K13098]
* 121489323: LOW QUALITY PROTEIN: RNA-binding protein FUS-like [K13098]
* PRCC (121494924): proline-rich protein PRCC [K13105]
* EWSR1 (121475398): RNA-binding protein EWS isoform X1 [K13209]
* BAK1 (121497413): bcl-2 homologous antagonist/killer isoform X1 [K14021]
* NFKBIZ (121496075): NF-kappa-B inhibitor zeta [K14242]
* TAF15 (121473230): TATA-binding protein-associated factor 2N [K14651]
* MEN1 (121472292): menin isoform X1 [K14970]
* AFF1 (121493244): AF4/FMR2 family member 1 [K15184]
* MLLT1 (121494937): protein ENL isoform X1 [K15187]
* MLLT3 (121495315): protein AF-9 isoform X1 [K15187]
* CCNT1 (121480044): cyclin T [K15188]
* CCNT2 (121481870): cyclin T [K15188]
* SLC45A3 (121471843): solute carrier family 45 member 3 [K15379]
* ARNT2 (121489451): aryl hydrocarbon receptor nuclear translocator 2 [K15589]
* ETV4 (121474234): ets translocation variant 4 [K15592]
* ETV5 (121477487): ets translocation variant 5 [K15593]
* 121484960: protein lyl-1 [K15604]
* LYL1 (121494561): protein lyl-1 [K15604]
* KLF3 (121489279): krueppel-like factor 3 [K15605]
* TLX3 (121486097): T-cell leukemia homeobox protein 3 [K15607]
* PBX3 (121473462): pre-B-cell leukemia transcription factor 3 [K15610]
* LMO2 (121472201): rhombotin-2 [K15612]
* MEIS1 (121491141): homeobox protein Meis1 isoform X1 [K15613]
* SIX1 (121493872): homeobox protein SIX1 [K15614]
* SIX4 (121493147): homeobox protein SIX4 [K15615]
* EYA1 (121498952): eyes absent homolog 1 isoform X1 [K15616; EC 3.1.3.48]
* LDB1 (121484883): LIM domain-binding protein 1 [K15617]
* BCL6 (121477280): B-cell lymphoma 6 protein [K15618]
* SPINT1 (121485522): Kunitz-type protease inhibitor 1 [K15619]
* BAIAP3 (121487978): BAI1-associated protein 3 [K15621]
* MLF1 (121478998): myeloid leukemia factor 1 [K15622]
* SS18L1 (121478105): calcium-responsive transactivator isoform X1 [K15623]
* SS18 (121494775): protein SSXT isoform X1 [K15623]
* 121482498: protein SSX [K15624]
* NUPR1 (121486203): nuclear protein 1 [K15626]
* ASPSCR1 (121473004): tether containing UBX domain for GLUT4 [K15627]
* BIRC2 (121500037): baculoviral IAP repeat-containing protein 2 [K16060]
* 121500437: baculoviral IAP repeat-containing protein 3 [K16060]
* HOXA10 (121474604): homrobox protein Hox-A10 [K17443]
* ID2 (121490391): DNA-binding protein inhibitor ID-2 [K17693]
* 121490883: LOW QUALITY PROTEIN: DNA-binding protein inhibitor ID-2-like [K17693]
* DUSP6 (121481514): dual specificity protein phosphatase 6 [K21946; EC 3.1.3.16, 3.1.3.48]
* HOXA9 (121474610): homeobox protein Hox-A9 [K21950]
* HOXA11 (121474822): homeobox protein Hox-A11 [K21951]
* BCL11B (121493481): B-cell lymphoma/leukemia 11B [K22046]

The pathway described above: Transcriptional misregulation in cancer - Vulpes lagopus (Arctic fox)
KEGG pathway vlg05202
Class: Human Diseases > Cancer: overview
